Phenylalanine, tyrosine and tryptophan biosynthesis - Thioclava litoralis
KEGG pathway tlb00400
Organism: Thioclava litoralis (Prokaryotes > Bacteria > Alphaproteobacteria > Thioclava)
Projected from a reference pathway through KEGG orthologs, so not all of it need apply to this organism.
Only part of this genome's gene assignments is listed here.
Class: Metabolism > Amino acid metabolism

## Shikimate pathway, phosphoenolpyruvate + erythrose-4P => chorismate (module M00022, complete in this genome)
Step 1: Phosphoenolpyruvate + D-Erythrose 4-phosphate => 2-Dehydro-3-deoxy-D-arabino-heptonate 7-phosphate. Reaction R01826.
Step 2: 2-Dehydro-3-deoxy-D-arabino-heptonate 7-phosphate => 3-Dehydroquinate. 2-Dehydro-3-deoxy-D-arabino-heptonate 7-phosphate <=> 3-Dehydroquinate + Orthophosphate (R03083, EC 4.2.3.4). Catalysed by 3-dehydroquinate synthase: aroB (RPE78_12040).
Step 3: 3-Dehydroquinate <=> 3-Dehydroshikimate. 3-Dehydroquinate <=> 3-Dehydroshikimate + H2O (R03084, EC 4.2.1.10). Catalysed by 3-dehydroquinate dehydratase II: aroQ (RPE78_14605).
Step 4: 3-Dehydroshikimate <=> Shikimate. Reaction R02413.
Step 5: Shikimate => Shikimate 3-phosphate. Reaction R02412.
Step 6: Shikimate 3-phosphate <=> 5-O-(1-Carboxyvinyl)-3-phosphoshikimate. Phosphoenolpyruvate + Shikimate 3-phosphate <=> Orthophosphate + 5-O-(1-Carboxyvinyl)-3-phosphoshikimate (R03460, EC 2.5.1.19). Catalysed by 3-phosphoshikimate 1-carboxyvinyltransferase: aroA (RPE78_16900).
Step 7: 5-O-(1-Carboxyvinyl)-3-phosphoshikimate => Chorismate. 5-O-(1-Carboxyvinyl)-3-phosphoshikimate <=> Chorismate + Orthophosphate (R01714, EC 4.2.3.5). Catalysed by chorismate synthase: aroC (RPE78_04235).

## Tryptophan biosynthesis, chorismate => tryptophan (module M00023, complete in this genome)
Step 1: Chorismate => Anthranilate. Chorismate + Ammonia <=> Anthranilate + Pyruvate + H2O (R00985, EC 4.1.3.27). Catalysed by anthranilate synthase component I: trpE (RPE78_11085). Alternatively: Chorismate + L-Glutamine <=> Anthranilate + Pyruvate + L-Glutamate (R00986, EC 4.1.3.27). Catalysed by anthranilate synthase component I: trpE.
Step 2: Anthranilate <=> N-(5-Phospho-D-ribosyl)anthranilate. Reaction R01073.
Step 3: N-(5-Phospho-D-ribosyl)anthranilate <=> 1-(2-Carboxyphenylamino)-1-deoxy-D-ribulose 5-phosphate. Reaction R03509.
Step 4: 1-(2-Carboxyphenylamino)-1-deoxy-D-ribulose 5-phosphate <=> Indoleglycerol phosphate. 1-(2-Carboxyphenylamino)-1-deoxy-D-ribulose 5-phosphate <=> Indoleglycerol phosphate + CO2 + H2O (R03508, EC 4.1.1.48). Catalysed by indole-3-glycerol phosphate synthase: trpC (RPE78_11060).
Step 5: Indoleglycerol phosphate <=> L-Tryptophan. L-Serine + Indoleglycerol phosphate <=> L-Tryptophan + D-Glyceraldehyde 3-phosphate + H2O (R02722, EC 4.2.1.20). Catalysed by tryptophan synthase alpha chain: trpA (RPE78_02575).

## Further reactions
Indoleglycerol phosphate <=> Indole. Indoleglycerol phosphate <=> Indole + D-Glyceraldehyde 3-phosphate (R02340, EC 4.2.1.20). Catalysed by tryptophan synthase alpha chain: trpA.
Indole => L-Tryptophan. L-Serine + Indole <=> L-Tryptophan + H2O (R00674, EC 4.2.1.20). Catalysed by tryptophan synthase alpha chain: trpA.

## Modules complete in this genome
Shikimate pathway, phosphoenolpyruvate + erythrose-4P => chorismate (M00022)
Tryptophan biosynthesis, chorismate => tryptophan (M00023)
